# Glycerolipid metabolism - Marinomonas sp. MWYL1
KEGG pathway mmw00561
Organism: Marinomonas sp. MWYL1 (Prokaryotes > Bacteria > other Gammaproteobacteria > Marinomonas)
The steps and any description are KEGG's general ones. This genome's genes are matched to them by orthology.
Class: Metabolism > Lipid metabolism

[Reactions]
1-Acyl-sn-glycerol 3-phosphate => Phosphatidate. Phosphatidate + CoA <=> 1-Acyl-sn-glycerol 3-phosphate + Acyl-CoA (R02241, EC 2.3.1.51). Catalysed by 1-acyl-sn-glycerol-3-phosphate acyltransferase: Mmwyl1_4060, Mmwyl1_4243.
Glycerol => sn-Glycerol 3-phosphate. ATP + Glycerol <=> ADP + sn-Glycerol 3-phosphate (R00847, EC 2.7.1.30). Catalysed by glycerol kinase: Mmwyl1_3953.
1,2-Diacyl-sn-glycerol => Phosphatidate. ATP + 1,2-Diacyl-sn-glycerol <=> ADP + Phosphatidate (R02240, EC 2.7.1.107). Catalysed by diacylglycerol kinase (ATP): Mmwyl1_0678, Mmwyl1_3643, Mmwyl1_4234.
Digalactosyl-diacylglycerol => 1,2-Diacyl-3-beta-D-galactosyl-sn-glycerol. Digalactosyl-diacylglycerol + H2O <=> 1,2-Diacyl-3-beta-D-galactosyl-sn-glycerol + D-Galactose (R04470, EC 3.2.1.22). Catalysed by alpha-galactosidase: Mmwyl1_2011.
D-Glyceraldehyde <=> D-Glycerate. D-Glyceraldehyde + NAD+ + H2O <=> D-Glycerate + NADH + H+ (R01752, EC 1.2.1.3). Catalysed by aldehyde dehydrogenase (NAD+): Mmwyl1_3077, Mmwyl1_4166.
D-Glycerate => 3-Phospho-D-glycerate. ATP + D-Glycerate <=> ADP + 3-Phospho-D-glycerate (R01514, EC 2.7.1.31). Catalysed by D-glycerate 3-kinase: Mmwyl1_3783.
D-Glycerate => 2-Phospho-D-glycerate. D-Glycerate + ATP <=> 2-Phospho-D-glycerate + ADP (R08572, EC 2.7.1.165). Catalysed by glycerate 2-kinase: Mmwyl1_0248.
Glycerol <=> D-Glyceraldehyde. Glycerol + NADP+ <=> D-Glyceraldehyde + NADPH + H+ (R01041, EC 1.1.1.2). Catalysed by alcohol dehydrogenase (NADP+): Mmwyl1_4474.
Acyl-[acyl-carrier protein] => Acyl phosphate. Acyl-[acyl-carrier protein] + Orthophosphate <=> Acyl phosphate + Acyl-carrier protein (R12240, EC 2.3.1.274). Catalysed by phosphate acyltransferase: Mmwyl1_2130.
